# Solyc08g048390.1 targets

Organism: Solanum lycopersicum
Source: PlantRegMap
Method: promoter scan with the factor's binding motif, no further support

Genes with the motif in their promoter (637):
Solyc09g055660.1, Solyc01g049830.2, Solyc05g013020.1, Solyc07g026910.1, Solyc08g013670.2, Solyc09g060110.2, Solyc04g083010.2, Solyc08g041820.2, Solyc05g024460.1, Solyc10g050220.1, Solyc03g008010.2, Solyc03g080000.1, Solyc11g006880.1, Solyc09g030500.1, Solyc06g074600.1, Solyc07g054010.1, Solyc04g053010.1, Solyc11g040350.1, Solyc09g066070.2, Solyc08g007090.1, Solyc03g096750.1, Solyc06g065600.1, Solyc07g042490.1, Solyc10g038130.1, Solyc11g062120.1,
Solyc12g010530.1, exp18, Solyc09g064850.2, Solyc11g063690.1, Solyc06g073090.2, Solyc11g043070.1, Solyc10g084970.1, Solyc11g044340.1, Solyc11g061890.1, Solyc09g009670.2, Solyc08g066070.1, Solyc11g040370.1, Solyc11g063470.1, Solyc01g008170.2, Solyc06g051410.2, Solyc08g062520.2, Solyc11g066440.1, Solyc06g075490.1, Solyc06g083150.2, Solyc10g008470.2, Solyc04g049310.1, Solyc09g064860.2, Solyc11g068870.1, Solyc03g044670.1, Solyc07g041270.1,
Fni3, Solyc06g076240.1, Solyc10g047090.1, Solyc12g015750.1, Solyc00g160780.2, Solyc11g056550.1, Solyc03g095990.1, Solyc03g045010.1, Solyc03g097230.1, Solyc08g077090.2, MKS2b, Solyc11g061860.1, Solyc05g014650.2, Solyc01g087620.2, Solyc04g048900.2, Solyc01g094250.2, Solyc12g038110.1, Solyc01g090580.2, Solyc10g012170.2, Solyc12g008640.1, Solyc05g012940.2, Solyc03g063640.1, Solyc02g084130.2, AN34, Solyc08g068330.2,
Solyc11g061880.1, Solyc02g076670.2, Solyc03g115680.2, Solyc12g006160.1, Solyc01g110130.2, Solyc11g071520.1, Solyc03g121360.1, Solyc03g025340.1, Solyc02g065000.1, Solyc07g063140.1, Solyc04g015310.1, Solyc00g316530.1, Solyc04g079110.1, Solyc12g056610.1, Solyc11g005290.1, Solyc03g115200.2, Solyc05g006500.2, Solyc01g008010.2, Solyc02g022910.2, Solyc08g061720.1, Solyc08g061730.1, Solyc06g035640.1, Solyc05g015920.2, Solyc04g053000.1, Solyc12g070270.1,
Solyc09g074090.2, Solyc12g062570.1, Solyc00g120120.1, Solyc04g040120.1, Solyc05g005960.2, Solyc01g094140.2, Solyc08g048400.2, Solyc06g071370.1, Solyc05g018800.1, Solyc09g065050.1, Solyc03g111560.2, Solyc05g009300.1, Solyc12g096840.1, Solyc02g066920.2, Solyc11g042580.1, Solyc08g061740.1, Solyc04g081030.2, Solyc03g123640.2, Solyc07g054020.1, Solyc07g066470.2, Solyc10g012040.1, Solyc07g053080.2, Solyc10g045500.1, PCL1, Solyc00g041200.1,
Solyc06g005290.2, Solyc01g079300.2, Solyc04g011660.1, Solyc02g092910.2, Solyc11g019890.1, Solyc06g009040.2, Solyc03g058950.2, Solyc06g083820.2, Solyc03g097670.2, Solyc09g064520.2, Solyc06g076120.2, Solyc09g064170.1, Solyc01g102290.2, FKBP72, Solyc08g029050.2, Solyc11g019870.1, Solyc03g121670.2, Solyc07g056480.2, TCP1, Solyc08g045810.1, Solyc12g099640.1, Solyc08g077340.2, Solyc11g040390.1, Solyc09g066250.1, Solyc02g088380.2,
UBC3, Solyc01g060430.1, Solyc08g008340.2, Solyc11g020430.1, Solyc08g041950.1, Solyc02g078150.2, Solyc06g067900.1, Solyc02g093890.1, Solyc00g125980.1, Solyc04g054420.1, Solyc08g015880.1, Solyc06g069110.2, Solyc12g088650.1, Solyc10g080720.1, Solyc03g096880.2, Solyc02g086450.1, Solyc02g087400.1, Solyc01g099400.2, Solyc07g054540.2, Solyc06g016680.1, Solyc11g073130.1, Solyc05g018750.2, LecRK-IV, Solyc09g018110.1, Solyc06g034150.2,
Solyc03g046250.1, Solyc07g063080.2, Solyc03g051630.1, Solyc11g027990.1, Solyc09g005680.1, Solyc08g065510.1, THOM1, Solyc06g009890.1, Solyc04g058080.2, Solyc05g050260.1, Solyc05g042110.1, MLH1, Solyc04g080560.2, Solyc07g066520.2, Solyc02g084760.2, Solyc08g047880.1, Solyc12g082760.1, Solyc12g049140.1, Solyc01g095570.2, Solyc04g008270.2, Solyc03g115210.2, Solyc03g082350.2, Solyc11g066490.1, Solyc11g011640.1, Solyc12g094650.1,
Solyc03g112650.2, Solyc04g007510.2, Solyc10g081230.1, Solyc06g050470.1, Solyc03g044560.1, Solyc08g080540.2, Solyc04g051790.1, Solyc07g052600.2, Solyc07g043090.1, Solyc01g010470.2, Solyc03g098240.2, Solyc09g042450.1, CS1, Solyc00g025520.1, Solyc08g061120.1, Solyc08g079690.2, Solyc04g078520.2, Solyc07g043230.2, Solyc10g051040.1, Solyc01g008370.2, Solyc05g026580.1, Solyc03g115280.1, Solyc08g067690.1, Solyc01g096220.2, Solyc10g005570.1,
Solyc02g070310.2, Solyc02g021710.1, Solyc04g049340.2, Solyc09g059510.2, Solyc04g014250.2, Solyc10g076770.1, Solyc01g049890.2, Solyc12g027620.1, Solyc04g007110.2, Solyc02g014610.1, Solyc01g049960.2, sbt4d, Solyc02g067260.1, Solyc09g059460.2, Solyc07g007570.1, Solyc10g084550.1, Solyc03g060500.1, Solyc05g051970.2, Solyc03g007650.1, Solyc08g078840.2, ABCB21, Solyc11g072900.1, Solyc03g063090.1, Solyc03g013500.1, Solyc02g005440.1,
Solyc02g079160.2, Solyc00g036750.1, Solyc11g022460.1, Solyc03g098470.2, Solyc01g009710.1, Solyc08g061050.1, Solyc04g074410.1, Solyc06g052000.1, Solyc08g061770.1, Solyc00g008140.1, Solyc00g021650.1, Solyc01g096990.2, Solyc09g018270.1, Solyc05g018180.2, SlCYP82U1, Solyc04g054360.1, Solyc04g026370.1, Solyc01g005670.2, Solyc11g030580.1, Solyc02g091670.1, Solyc11g020390.1, Solyc05g008740.1, Solyc02g083550.1, Solyc07g043170.2, Solyc11g030680.1,
Solyc12g041970.1, Solyc09g042650.1, Solyc08g076130.2, Solyc03g006470.2, Solyc09g065630.2, Solyc06g071480.2, Solyc04g014230.1, Solyc12g015700.1, Solyc09g015060.1, Solyc12g009380.1, Solyc05g042070.2, Solyc10g009400.2, Solyc09g057570.2, Solyc01g006370.2, Solyc10g054730.1, Solyc02g036310.2, AP2e, Solyc01g111520.2, LAT61, Solyc01g100990.2, Solyc08g006400.1, Solyc08g023350.1, Solyc04g051570.2, Solyc08g014360.1, Solyc00g019630.1,
Solyc11g069630.1, Solyc02g030090.1, Solyc12g088600.1, Solyc08g015890.1, Solyc02g063310.2, Solyc11g039410.1, Solyc00g006670.2, Solyc08g067370.1, Solyc02g014180.1, Solyc01g096640.2, PSK3, Solyc01g100620.1, Solyc11g011160.1, Solyc04g072230.2, Solyc10g084670.1, Solyc09g008550.2, Solyc07g066680.1, Solyc04g049060.1, Solyc05g008470.1, Solyc12g062260.1, Solyc05g054130.2, Solyc01g005520.2, Solyc01g104810.2, Solyc03g081210.1, Solyc05g052930.2,
Solyc10g086600.1, Solyc07g016210.1, Solyc07g052460.2, Solyc09g015910.1, Solyc07g055540.2, Solyc03g118260.1, Solyc03g093850.1, Solyc12g100320.1, Solyc01g094170.2, Solyc03g118730.1, Solyc06g082140.2, Solyc00g008160.1, SlCKX7, Solyc02g079390.2, Solyc04g051140.1, Solyc12g049610.1, Solyc12g055750.1, Solyc06g060860.1, Solyc07g064220.1, Solyc05g045980.1, Solyc01g099710.2, Solyc05g024010.2, Solyc09g064310.2, Solyc04g081570.2, Solyc02g014620.1,
Solyc06g084510.2, Solyc07g005610.2, Solyc01g110940.2, GH3-4, Solyc08g036540.1, Solyc10g081860.1, Solyc09g030400.1, Solyc02g082120.2, Solyc08g068950.1, Solyc12g006230.1, sbt3, Solyc04g078270.2, Solyc05g012450.2, Solyc00g120930.1, Solyc08g036550.1, Solyc08g076450.2, Solyc00g005060.1, Solyc01g008150.1, Solyc06g072050.2, Solyc08g061710.1, Solyc02g087850.1, Solyc03g070470.1, Solyc07g041040.1, TBG2, Solyc05g009650.2,
Solyc05g007860.1, Solyc01g080760.2, Solyc08g080000.2, Solyc09g059300.1, Solyc04g039620.2, Solyc03g007660.2, Solyc01g095380.1, Solyc01g105440.1, Solyc04g055160.2, Solyc04g052960.1, Solyc11g061830.1, Solyc01g100670.1, ZFP2, Solyc10g081560.1, Solyc03g007480.2, Solyc03g058270.1, Solyc09g065420.2, Solyc10g039330.1, Solyc08g015910.1, Solyc11g022420.1, Solyc05g012020.2, Solyc03g119450.2, Solyc01g010190.2, Solyc07g021390.1, pyrB,
Solyc01g103450.2, Solyc03g116220.1, Solyc02g062770.1, Solyc02g061970.1, Solyc07g054000.2, Solyc02g078760.1, Solyc02g033100.1, Solyc06g034190.1, Solyc02g079240.1, Solyc00g104200.1, Solyc12g056390.1, Solyc11g063450.1, Solyc10g008300.2, Solyc12g042080.1, Solyc10g019170.1, Solyc03g114450.2, Solyc08g061110.1, Solyc04g025910.1, Solyc06g074950.1, Solyc08g076710.2, Solyc12g009000.1, Solyc07g007490.1, Solyc10g054680.1, Solyc02g077140.2, Solyc01g091260.2,
Solyc01g057070.1, Solyc03g119980.2, Solyc02g030250.2, Solyc02g073570.1, ERF-C10, Solyc02g071850.1, Solyc01g107100.2, Solyc12g009690.1, Solyc03g112670.2, FKBP62a, Solyc04g039710.1, Solyc11g061850.1, Solyc01g056490.1, Solyc10g054880.1, GLO2, Solyc01g094740.1, Solyc07g044890.1, Solyc05g054820.1, Solyc06g069570.2, Solyc02g014380.2, TRM19, Solyc01g094540.2, Solyc08g044530.1, Solyc11g030700.1, Solyc01g090980.1,
Solyc06g068600.2, Solyc04g049430.1, Solyc01g091570.2, Solyc03g116760.2, Solyc00g095450.1, Solyc05g051470.1, Solyc12g036580.1, Solyc01g107070.2, Solyc06g082910.2, Solyc05g024280.1, Solyc10g080000.1, FBA4, Solyc01g110920.2, Solyc11g063740.1, ALMT5, Solyc07g006860.2, Solyc03g034330.1, Solyc06g050760.1, Solyc02g089350.2, Solyc07g026690.1, Solyc04g056490.1, Solyc00g133710.1, Solyc01g108650.2, Solyc11g020520.1, Solyc03g096780.1,
Solyc11g069810.1, Solyc07g062450.2, Solyc02g093610.2, PIP2-6, Solyc05g015910.1, Solyc05g006470.2, Solyc11g070000.1, Solyc00g093310.1, Solyc12g096580.1, Solyc01g010230.2, Solyc03g046180.1, Solyc10g047080.1, Solyc02g084990.2, Solyc11g039770.1, Solyc08g081460.1, Solyc04g074360.1, Solyc09g010100.2, Solyc03g112230.2, Solyc10g007670.2, Solyc12g038040.1, Solyc08g029040.1, Solyc11g062110.1, Solyc08g023540.1, Solyc09g014680.1, Solyc01g095870.1,
Solyc01g008750.1, MYC2, Solyc09g057960.1, Solyc00g052940.2, Solyc06g068000.1, Solyc06g074190.2, Solyc03g120810.2, Solyc02g088000.2, Solyc12g032910.1, Solyc11g008630.1, Solyc11g066060.1, Solyc02g038670.1, Solyc04g039990.2, Solyc01g017050.1, Solyc11g039800.1, Solyc05g032860.1, Solyc09g091930.2, Solyc06g062680.1, Solyc03g051940.1, Solyc02g063110.1, Solyc00g019620.1, Solyc01g065860.1, Solyc03g114660.1, Solyc01g107590.2, Solyc01g079210.2,
Solyc02g083130.2, Solyc11g010330.1, Solyc11g072730.1, sbt4c, NAM1, Solyc07g064420.2, Solyc12g098440.1, Solyc10g055380.1, Solyc05g051200.1, Solyc09g082540.2, Solyc02g077700.1, Solyc11g013660.1, Solyc03g118150.2, Solyc05g017810.1, Solyc03g121130.2, Solyc07g042180.2, Solyc09g064710.1, Solyc00g007940.1, Solyc08g016430.1, Solyc09g005180.2, Solyc07g047820.1, Solyc02g065380.2, Solyc06g054440.2, Solyc07g040740.2, Solyc02g081490.2,
Solyc11g028340.1, Solyc06g064440.2, Solyc08g021790.1, Solyc10g076460.1, Solyc04g074510.2, Solyc04g054500.2, Solyc08g041880.1, EXPA3, Solyc11g056430.1, Solyc07g021490.1, Solyc08g044520.1, Solyc11g061820.1, Solyc06g066140.1, Solyc10g080490.1, Solyc08g065630.1, Solyc09g098160.2, wee1, Solyc11g061780.1, Solyc01g104830.2, Solyc00g007990.1, GSH1, Solyc07g006600.1, Solyc00g303630.1, Solyc04g071780.2, Solyc01g049650.2,
Solyc01g008590.1, Solyc10g039430.1, Solyc07g049720.2, Solyc12g056180.1, Solyc06g034070.1, Solyc04g063390.2, Solyc08g081150.2, Solyc05g012460.2, Solyc02g081360.2, Solyc06g008220.2, Solyc03g095260.2, Solyc05g056460.2, Solyc11g010430.1, Solyc06g050870.2, Solyc01g098730.2, Solyc09g084450.2, Solyc11g030560.1, Solyc10g086340.1, Solyc10g081840.1, Solyc03g116560.1, Solyc00g019610.1, Solyc11g005210.1, Solyc11g069610.1, Solyc06g066570.2, Solyc06g036710.1,
Solyc10g079490.1, Solyc06g010040.2, Solyc09g047880.1, Solyc04g010330.2, Solyc02g010610.1, CGS, Solyc03g111290.1, Solyc02g031700.1, Solyc03g124000.1, Solyc02g091300.2, Solyc04g007460.2, Solyc02g091830.2, Solyc10g080100.1, Solyc04g079880.2, Solyc01g009800.1, Solyc12g088240.1, Solyc10g005360.2, hb-1, Solyc04g079680.2, Solyc09g060130.1, Solyc03g114250.2, Solyc00g025400.2, Solyc03g083590.2, Solyc03g058280.1, Solyc11g044240.1,
Solyc07g022900.2, Solyc12g021240.1, Solyc03g118810.1, Solyc01g098480.1, Solyc10g062010.1, Solyc05g025940.1, Solyc03g007500.2, Solyc01g066190.1, Solyc04g025500.1, Solyc11g061870.1, Solyc05g007800.2, Solyc09g098770.1
